One subsystem of AGORA2 Paenibacillus phocaensis DSM 101777, a genome-scale metabolic model of Paenibacillus phocaensis DSM 101777, version 2.01: 4 reactions and 2 genes.
Reactions are grouped by the subsystem they have in other AGORA2 strains.

1. Acetyl-CoA:butyrate-CoA transferase, reversible, EC 2.8.3.8
   Acetate + Butanoyl-CoA ⇌ Acetyl-CoA + Butyrate  (cytoplasm)
   Genes: BN3795_RS23780

2. Acetyl-CoA:acetoacetyl-CoA transferase, reversible, EC 2.8.3.8
   Acetoacetyl-CoA + Acetate ⇌ Acetoacetate + Acetyl-CoA  (cytoplasm)
   Genes: BN3795_RS23780

3. butyrate---acetoacetate CoA-transferase, EC 2.8.3.9
   Acetoacetate + Butanoyl-CoA ⇌ Acetoacetyl-CoA + Butyrate  (cytoplasm)
   Genes: BN3795_RS23780

4. acetoacetyl-CoA reductase reversible
   Acetoacetyl-CoA + H+ + NADPH → (S)-3-hydroxybutanoyl-CoA(4-) + NADP+  (cytoplasm)
   Genes: BN3795_RS14340

Subsystem: Butanoate metabolism